AMP biosynthesis via salvage pathway in Streptomyces lydicamycinicus

Class: Purine metabolism. Proteins placed by automatic annotation (unreviewed entries).

Sub-pathway: AMP from ADP
Step 1 of 1: adenylate kinase (EC 2.7.4.3). Genes: adk (TPA0598_05_01630, A0A0P4RA64)
  AMP + ATP = 2 ADP [RHEA:12973]

Sub-pathway: AMP from adenine
Step 1 of 1: adenine phosphoribosyltransferase (EC 2.4.2.7). Genes: apt (TPA0598_06_00940, A0A0P4R931)
  AMP + diphosphate = 5-phospho-alpha-D-ribose 1-diphosphate + adenine [RHEA:16609]
